MapMan bin: External stimuli response > temperature > sensing and signalling > thermomorphogenesis regulation
Species: Oryza sativa Japonica Group
Database: MapMan bin assignment (MapMan store resource 541)
Identifier: 26.4.1.4
Parent bin: External stimuli response > temperature > sensing and signalling
Child terms with annotated genes: External stimuli response > temperature > sensing and signalling > thermomorphogenesis regulation > MAP4K-type protein kinase (TOT3) (1); External stimuli response > temperature > sensing and signalling > thermomorphogenesis regulation > MAP4K-type accessory protein kinase (TOI4/5) (2)

External stimuli response > temperature > sensing and signalling > thermomorphogenesis regulation > MAP4K-type protein kinase (TOT3) (1):
LOC4341068

External stimuli response > temperature > sensing and signalling > thermomorphogenesis regulation > MAP4K-type accessory protein kinase (TOI4/5) (2):
LOC4331385, LOC4349130
